Solute transport > carrier-mediated transport > CPA superfamily
Allium sativum, MapMan bin assignment (PLAZA 5.0)

Identifier: 24.2.8
Parent bin: Solute transport > carrier-mediated transport
Child terms with annotated genes: Solute transport > carrier-mediated transport > CPA superfamily > CPA-1 family (11); Solute transport > carrier-mediated transport > CPA superfamily > CPA-2 family (39)

Solute transport > carrier-mediated transport > CPA superfamily > CPA-1 family (11):
Asa1G03673 Asa2G06909 Asa4G03589 Asa6G02052 Asa7G03560 Asa7G07648 Asa8G00278 Asa8G00574 Asa8G02394 Asa8G05095 Asa8G05096

Solute transport > carrier-mediated transport > CPA superfamily > CPA-2 family (39):
- Asa6G02213
- Asa5G05745
- Asa3G01391
- Asa4G06333
- Asa5G02106
- Asa4G02109
- Asa7G06446
- Asa7G07036
- Asa5G02087
- Asa4G02059
- Asa5G00988
- Asa0G03700
- Asa8G06172
- Asa5G00986
- Asa5G02094
- Asa5G00989
- Asa7G00961
- Asa8G02705
- Asa4G06060
- Asa5G05969
- Asa2G02188
- Asa5G05746
- Asa2G02072
- Asa7G02963
- Asa4G03973
- Asa3G00216
- Asa2G01870
- Asa7G03117
- Asa4G06331
- Asa7G07489
- Asa2G05180
- Asa4G02108
- Asa7G02444
- Asa8G01908
- Asa1G04558
- Asa8G01192
- Asa3G02718
- Asa0G05289
- Asa6G04123
